Pyrimidine metabolism - Candidatus Nitrosotenuis sp. DW1
KEGG pathway niu00240
Organism: Candidatus Nitrosotenuis sp. DW1 (Prokaryotes > Archaea > Nitrososphaerota > Nitrosotenuis)
Genes are placed on KEGG's reference pathway by orthology. The organism may not use every step.
Class: Metabolism > Nucleotide metabolism

## Pyrimidine ribonucleotide biosynthesis, UMP => UDP/UTP,CDP/CTP (module M00052, complete in this genome)
1. UMP <=> UDP. ATP + UMP <=> ADP + UDP (R00158, EC 2.7.4.22). Catalysed by uridylate kinase: pyrH (DSQ19_00470).
2. UDP <=> UTP. ATP + UDP <=> ADP + UTP (R00156, EC 2.7.4.6). Catalysed by nucleoside-diphosphate kinase: DSQ19_09000.
3. UTP => CTP. ATP + UTP + Ammonia <=> ADP + Orthophosphate + CTP (R00571, EC 6.3.4.2). Catalysed by CTP synthase: pyrG (DSQ19_05400). Alternatively: ATP + UTP + L-Glutamine + H2O <=> ADP + Orthophosphate + CTP + L-Glutamate (R00573, EC 6.3.4.2). Catalysed by CTP synthase: pyrG.
4. CTP <=> CDP. ATP + CDP <=> ADP + CTP (R00570, EC 2.7.4.6). Catalysed by nucleoside-diphosphate kinase: DSQ19_09000.

## De novo pyrimidine biosynthesis, glutamine (+ PRPP) => UMP (module M00051, partly present)
1. L-Glutamine => Carbamoyl phosphate. 2 ATP + L-Glutamine + HCO3- + H2O <=> 2 ADP + Orthophosphate + L-Glutamate + Carbamoyl phosphate (R00575, EC 6.3.5.5). Catalysed by carbamoyl-phosphate synthase small subunit: DSQ19_06295.
2. Carbamoyl phosphate => N-Carbamoyl-L-aspartate. Carbamoyl phosphate + L-Aspartate <=> Orthophosphate + N-Carbamoyl-L-aspartate (R01397, EC 2.1.3.2). Catalysed by aspartate carbamoyltransferase catalytic subunit: DSQ19_00560; aspartate carbamoyltransferase regulatory subunit: DSQ19_00555.
3. N-Carbamoyl-L-aspartate <=> (S)-Dihydroorotate. Reaction R01993. No gene is listed for this step.
4. (S)-Dihydroorotate <=> Orotate. (S)-Dihydroorotate + NAD+ <=> Orotate + H+ + NADH (R01869, EC 1.3.1.14). Catalysed by dihydroorotate dehydrogenase electron transfer subunit: DSQ19_07835; dihydroorotate dehydrogenase (NAD+) catalytic subunit: DSQ19_07840.
5. Orotate + 5-Phospho-alpha-D-ribose 1-diphosphate <=> Orotidine 5'-phosphate. Orotidine 5'-phosphate + Diphosphate <=> Orotate + 5-Phospho-alpha-D-ribose 1-diphosphate (R01870, EC 2.4.2.10). Catalysed by orotate phosphoribosyltransferase: DSQ19_08655.
6. Orotidine 5'-phosphate => UMP. Orotidine 5'-phosphate <=> UMP + CO2 (R00965, EC 4.1.1.23). Catalysed by orotidine-5'-phosphate decarboxylase: DSQ19_07990.

## Deoxyribonucleotide biosynthesis, ADP/GDP/CDP/UDP => dATP/dGTP/dCTP/dUTP (module M00053, partly present)
1. ADP => dADP. dADP + Thioredoxin disulfide + H2O <=> Thioredoxin + ADP (R02017, EC 1.17.4.1). Catalysed by ribonucleoside-diphosphate reductase alpha chain: DSQ19_00820.
2. dADP => dATP. ATP + dADP <=> ADP + dATP (R01137, EC 2.7.4.6). Catalysed by nucleoside-diphosphate kinase: DSQ19_09000.
3. New starting compound: GDP => dGDP. dGDP + Thioredoxin disulfide + H2O <=> GDP + Thioredoxin (R02019, EC 1.17.4.1). Catalysed by ribonucleoside-diphosphate reductase alpha chain: DSQ19_00820.
4. dGDP => dGTP. ATP + dGDP <=> ADP + dGTP (R01857, EC 2.7.4.6). Catalysed by nucleoside-diphosphate kinase: DSQ19_09000.
5. New starting compound: CDP => dCDP. dCDP + Thioredoxin disulfide + H2O <=> Thioredoxin + CDP (R02024, EC 1.17.4.1). Catalysed by ribonucleoside-diphosphate reductase alpha chain: DSQ19_00820.
6. dCDP <=> dCTP. ATP + dCDP <=> ADP + dCTP (R02326, EC 2.7.4.6). Catalysed by nucleoside-diphosphate kinase: DSQ19_09000.
7. New starting compound: UDP => dUDP. dUDP + Thioredoxin disulfide + H2O <=> Thioredoxin + UDP (R02018, EC 1.17.4.1). Catalysed by ribonucleoside-diphosphate reductase alpha chain: DSQ19_00820.
8. dUDP <=> dUTP. ATP + dUDP <=> ADP + dUTP (R02331, EC 2.7.4.6). Catalysed by nucleoside-diphosphate kinase: DSQ19_09000.

## Further reactions
5,6-Dihydrouracil <=> 3-Ureidopropionate. 5,6-Dihydrouracil + H2O <=> 3-Ureidopropionate (R02269, EC 3.5.2.2). Catalysed by dihydropyrimidinase: DSQ19_09065.
(R)-5,6-Dihydrothymine <=> (R)-3-Ureidoisobutyrate. (R)-5,6-Dihydrothymine + H2O <=> (R)-3-Ureidoisobutyrate (R03055, EC 3.5.2.2). Catalysed by dihydropyrimidinase: DSQ19_09065.
dTMP => dTDP. ATP + dTMP <=> ADP + dTDP (R02094, EC 2.7.4.9). Catalysed by dTMP kinase: tmk (DSQ19_00460).
dTDP <=> dTTP. ATP + dTDP <=> ADP + dTTP (R02093, EC 2.7.4.6). Catalysed by nucleoside-diphosphate kinase: DSQ19_09000.
UMP => Uracil. UMP + Orthophosphate <=> Uracil + D-Ribose 1,5-bisphosphate (R10838, EC 2.4.2.57). Catalysed by AMP phosphorylase: DSQ19_01120.
dUMP => dUDP. ATP + dUMP <=> ADP + dUDP (R02098, EC 2.7.4.9). Catalysed by dTMP kinase: tmk.
UTP => dUTP. UTP + Formate <=> dUTP + CO2 + H2O (R11635, EC 1.1.98.6). Catalysed by ribonucleoside-triphosphate reductase (formate): DSQ19_00815.
CMP <=> CDP. ATP + CMP <=> ADP + CDP (R00512, EC 2.7.4.25). Catalysed by CMP/dCMP kinase: DSQ19_02120.
CMP => Cytosine. CMP + Orthophosphate <=> Cytosine + D-Ribose 1,5-bisphosphate (R10837, EC 2.4.2.57). Catalysed by AMP phosphorylase: DSQ19_01120.
dCMP => dUMP. dCMP + H2O <=> dUMP + Ammonia (R01663, EC 3.5.4.12). Catalysed by dCMP deaminase: DSQ19_05565.
dCMP <=> dCDP. ATP + dCMP <=> ADP + dCDP (R01665, EC 2.7.4.25). Catalysed by CMP/dCMP kinase: DSQ19_02120.
2'-Deoxy-5-hydroxymethylcytidine-5'-diphosphate => 2'-Deoxy-5-hydroxymethylcytidine-5'-triphosphate. 2'-Deoxy-5-hydroxymethylcytidine-5'-diphosphate + ATP <=> 2'-Deoxy-5-hydroxymethylcytidine-5'-triphosphate + ADP (R00139, EC 2.7.4.6). Catalysed by nucleoside-diphosphate kinase: DSQ19_09000.
CTP => dCTP. CTP + Formate <=> dCTP + CO2 + H2O (R11636, EC 1.1.98.6). Catalysed by ribonucleoside-triphosphate reductase (formate): DSQ19_00815.

## Modules complete in this genome
Pyrimidine ribonucleotide biosynthesis, UMP => UDP/UTP,CDP/CTP (M00052)
